# Amino acid metabolism > degradation > arginine

Organism: Cenchrus purpureus
Source: MapMan bin assignment (PLAZA 5.0)

Amino acid metabolism > degradation > arginine > arginase (1):
GWHGAORA029902

Amino acid metabolism > degradation > arginine > urease (2):
GWHGAORA016495 GWHGAORA044233

Amino acid metabolism > degradation > arginine > urease accessory protein activities (6):
GWHGAORA003894 GWHGAORA015470 GWHGAORA015511 GWHGAORA038840 GWHGAORA058443 GWHGAORA058537

Identifier: 4.2.1
Parent bin: Amino acid metabolism > degradation
Child terms with annotated genes: Amino acid metabolism > degradation > arginine > arginase (1); Amino acid metabolism > degradation > arginine > urease (2); Amino acid metabolism > degradation > arginine > urease accessory protein activities (6)
